Organism: Trifolium pratense
Source: RedcloverCyc enzyme list, placed on PMN pathways by enzyme name (computationally predicted pathway/genome database)

Steps:
1. 2 glutathione + an oxidized glutaredoxin => glutathione disulfide + a reduced glutaredoxin (EC 1.8.4; spontaneous)
2. a protein with a disulfide bond + a reduced glutaredoxin => a protein with reduced L-cysteine residues + an oxidized glutaredoxin (EC 1.8.4)
   enzyme: glutaredoxin, encoded by TP57577_TGAC_V2_GENE19678, TP57577_TGAC_V2_GENE38372, TP57577_TGAC_V2_GENE203, TP57577_TGAC_V2_GENE32901, TP57577_TGAC_V2_GENE28953, TP57577_TGAC_V2_GENE9313

Genes (6): TP57577_TGAC_V2_GENE19678, TP57577_TGAC_V2_GENE38372, TP57577_TGAC_V2_GENE203, TP57577_TGAC_V2_GENE32901, TP57577_TGAC_V2_GENE28953, TP57577_TGAC_V2_GENE9313

Pathway name: glutathione-glutaredoxin redox reactions

Identifier: GLUT-REDOX-PWY
Pathway class: Reductant Biosynthesis
Evidence in the reference record: experimental

Summary (from the reference record of this pathway):
General background Thiols play several major roles in the cell; they help maintain the redox balance, keep a reduced environment, fight reactive oxygen and nitrogen species, and they are involved in the detoxification of many other toxins and stress-inducing factors (see glutathione-mediated detoxification ). In most organisms, the major thiol is the tripeptide glutathione (γ-Glu-Cys-Gly, known as GSH). Most of the glutathione pool is kept in its reduced form. For example, in E. coli, the ratio of reduced to oxidized glutathione is 200:1[PMID 11544348]. The functionality of GSH largely depends on its being in a reduced form. About this pathway Oxidative damage to proteins often results in the formation of mixed disulfides within the polypetides. A primary defense against this damage is mediated by the action of GSH-dependent thiol-disulfide oxidoreductases, also called thioltransferases and best known as glutaredoxins (Grx). These proteins reduce the protein disulfide groups back to their native form [PMID 9571241]. Functional glutaredoxins have been identified in poplar. In vitro assays have confirmed the ability of at least one poplar Grx to can transfer electrons to selected enzymes [PMID 12626113] and GSH and glutathione reductase are added to these reactions to maintain a pool of reduced glutaredoxin [PMID 14675753]. The glutaredoxins, which are oxidized during this process, are reduced back to active form with electrons that are donated by reduced GSH molecules. In this reaction, two molecules of the reduced form GSH are oxidized, condensing into the single molecule glutathione disulfide. The disulfide is reduced back into two individual GSH molecules by the action of the enzyme glutathione reductase. Protein structure determination experiments provide evidence that poplar Grx binds to GSH [PMID 12777768, 17460036]. Another redox cycle involving glutathione, which is found in eukaryotic organisms, is described in glutathione-peroxide redox reactions.
